Fatty acids biosynthesis in Streptomyces griseus sub griseus NBRC 13350

Genome GCF_000010605.1 (Actinomycetota); 14 of 15 orthologous groups present.

- AccA, Acetyl-CoA carboxylase alpha subunit (COG0825; EC 6.4.1.2): SGR_RS25365 (WP_012381074.1, 449 aa)
  hydrogencarbonate + acetyl-CoA + ATP = malonyl-CoA + ADP + phosphate + H(+)
- AccC, Biotin carboxylase (COG0439; EC 6.3.4.14): SGR_RS26395 (WP_012381223.1, 402 aa), SGR_RS31140 (WP_012381804.1, 407 aa)
  N(6)-biotinyl-L-lysyl-[protein] + hydrogencarbonate + ATP = N(6)-carboxybiotinyl-L-lysyl-[protein] + ADP + phosphate + H(+)
- AccD, Acetyl-CoA carboxylase beta subunit (COG0777; EC 6.4.1.2): SGR_RS25365 (WP_012381074.1, 449 aa)
  hydrogencarbonate + acetyl-CoA + ATP = malonyl-CoA + ADP + phosphate + H(+)
- FabD, Malonyl CoA-acyl carrier protein transacylase (COG0331; EC 2.3.1.39): SGR_RS16245 (WP_003967404.1, 314 aa), SGR_RS25470 (WP_012381085.1, 305 aa), SGR_RS33860 (WP_012382209.1, 422 aa), SGR_RS33870 (WP_012382211.1, 291 aa)
  holo-[ACP] + malonyl-CoA = malonyl-[ACP] + CoA
- FabH, 3-oxoacyl-[acyl-carrier-protein] synthase III (COG0332; EC 2.3.1.41;EC 2.3.1.180): SGR_RS05450 (WP_012378317.1, 319 aa), SGR_RS25465 (WP_003969377.1, 343 aa), SGR_RS26400 (WP_003969566.1, 319 aa), SGR_RS33165 (WP_032773912.1, 366 aa), SGR_RS33855 (WP_003971099.1, 354 aa)
  a fatty acyl-[ACP] + malonyl-[ACP] + H(+) = a 3-oxoacyl-[ACP] + holo-[ACP] + CO2; malonyl-[ACP] + acetyl-CoA + H(+) = 3-oxobutanoyl-[ACP] + CO2 + CoA
- FabG, 3-oxoacyl-[acyl-carrier-protein] reductase (COG1028; EC 1.1.1.100): SGR_RS00240 (WP_012377464.1, 259 aa), SGR_RS00250 (WP_012377466.1, 263 aa), SGR_RS00800 (WP_003964045.1, 249 aa), SGR_RS01935 (WP_012377779.1, 252 aa), SGR_RS02895 (WP_012377924.1, 1946 aa), SGR_RS03150 (WP_236586256.1, 268 aa), SGR_RS03515 (WP_012378021.1, 495 aa), SGR_RS04000 (WP_012378103.1, 262 aa), SGR_RS04145 (WP_012378123.1, 255 aa), SGR_RS05825 (WP_042495731.1, 265 aa), SGR_RS06115 (WP_012378412.1, 259 aa), SGR_RS06280 (WP_012378432.1, 259 aa), SGR_RS08565 (WP_012378757.1, 294 aa), SGR_RS08620 (WP_012378765.1, 254 aa), SGR_RS12025 (WP_012379199.1, 263 aa), SGR_RS12255 (WP_012379237.1, 295 aa), SGR_RS15095 (WP_012379610.1, 304 aa), SGR_RS15580 (WP_012379689.1, 290 aa), SGR_RS16065 (WP_003967366.1, 247 aa), SGR_RS17190 (WP_012379920.1, 187 aa), SGR_RS20930 (WP_012380432.1, 440 aa), SGR_RS20975 (WP_042496913.1, 261 aa), SGR_RS21130 (WP_012380466.1, 260 aa), SGR_RS21495 (WP_012380522.1, 277 aa), SGR_RS24690 (WP_003969207.1, 499 aa), SGR_RS25345 (WP_012381071.1, 246 aa), SGR_RS25980 (WP_012381162.1, 315 aa), SGR_RS27390 (WP_012381346.1, 260 aa), SGR_RS27435 (WP_012381353.1, 310 aa), SGR_RS28235 (WP_012381450.1, 251 aa), SGR_RS28330 (WP_003969985.1, 239 aa), SGR_RS30335 (WP_012381694.1, 5136 aa), SGR_RS30340 (WP_042497539.1, 2170 aa), SGR_RS30355 (WP_042497545.1, 3726 aa), SGR_RS30360 (WP_042497548.1, 2402 aa), SGR_RS30885 (WP_012381764.1, 4681 aa), SGR_RS30890 (WP_012381765.1, 5343 aa), SGR_RS30905 (WP_012381768.1, 3579 aa), SGR_RS31070 (WP_003970533.1, 253 aa), SGR_RS31075 (WP_003970534.1, 251 aa), SGR_RS31845 (WP_012381893.1, 4843 aa), SGR_RS32340 (WP_012381968.1, 261 aa), SGR_RS32465 (WP_012381985.1, 265 aa), SGR_RS32565 (WP_003970833.1, 255 aa), SGR_RS33270 (WP_012382103.1, 266 aa), SGR_RS33630 (WP_012382169.1, 276 aa), SGR_RS33840 (WP_042497799.1, 3625 aa), SGR_RS33905 (WP_042497807.1, 262 aa), SGR_RS34700 (WP_012382340.1, 262 aa), SGR_RS38715 (WP_012382213.1, 6889 aa)
  a (3R)-hydroxyacyl-[ACP] + NADP(+) = a 3-oxoacyl-[ACP] + NADPH + H(+)
- FabA, 3-hydroxymyristoyl/3-hydroxydecanoyl-[acyl carrier protein] dehydratase (COG0764; EC 4.2.1.59): SGR_RS16070 (WP_012379752.1, 177 aa), SGR_RS16075 (WP_003967368.1, 134 aa)
  a (3R)-hydroxyacyl-[ACP] = a (2E)-enoyl-[ACP] + H2O
- FabI, Enoyl-[acyl-carrier-protein] reductase (COG0623; EC 1.3.1.9): SGR_RS28335 (WP_003969986.1, 255 aa)
  a 2,3-saturated acyl-[ACP] + NAD(+) = a (2E)-enoyl-[ACP] + NADH + H(+)
- FabB, 3-oxoacyl-[acyl-carrier-protein] synthase (COG0304; EC 2.3.1.41): SGR_RS06570 (WP_003965384.1, 421 aa), SGR_RS16080 (WP_012379753.1, 365 aa), SGR_RS16095 (WP_012379755.1, 295 aa), SGR_RS16100 (WP_012379756.1, 375 aa), SGR_RS16105 (WP_003967375.1, 418 aa), SGR_RS25455 (WP_012381084.1, 420 aa), SGR_RS33170 (WP_003970953.1, 418 aa), SGR_RS33185 (WP_012382090.1, 407 aa)
  a fatty acyl-[ACP] + malonyl-[ACP] + H(+) = a 3-oxoacyl-[ACP] + holo-[ACP] + CO2
- PaaJ, Acetyl-CoA acetyltransferase (COG0183; EC 2.3.1.9): SGR_RS04820 (WP_012378228.1, 404 aa), SGR_RS06745 (WP_012378486.1, 404 aa), SGR_RS07225 (WP_012378562.1, 408 aa), SGR_RS10505 (WP_032773889.1, 391 aa), SGR_RS14910 (WP_012379582.1, 382 aa), SGR_RS14960 (WP_012379589.1, 401 aa), SGR_RS17840 (WP_003967768.1, 388 aa), SGR_RS20935 (WP_012380433.1, 431 aa), SGR_RS22110 (WP_003968676.1, 406 aa), SGR_RS25785 (WP_012381129.1, 392 aa), SGR_RS25955 (WP_012381157.1, 397 aa), SGR_RS27400 (WP_003969785.1, 385 aa), SGR_RS30625 (WP_012381730.1, 396 aa), SGR_RS34135 (WP_012382255.1, 350 aa), SGR_RS34140 (WP_003971158.1, 388 aa)
  2 acetyl-CoA = acetoacetyl-CoA + CoA
- FadB, 3-hydroxyacyl-CoA dehydrogenase (COG1250; EC 1.1.1.35): SGR_RS04815 (WP_003964882.1, 724 aa), SGR_RS05680 (WP_012378348.1, 593 aa), SGR_RS06765 (WP_012378489.1, 516 aa), SGR_RS07230 (WP_012378563.1, 710 aa), SGR_RS08045 (WP_012378690.1, 297 aa), SGR_RS10575 (WP_012379010.1, 282 aa), SGR_RS29650 (WP_003970249.1, 285 aa), SGR_RS33235 (WP_012382098.1, 335 aa)
  a (3S)-3-hydroxyacyl-CoA + NAD(+) = a 3-oxoacyl-CoA + NADH + H(+)
- CaiD, Enoyl-CoA hydratase/carnithine racemase (COG1024; EC 4.2.1.17;EC 4.2.1.149): SGR_RS01540 (WP_012377706.1, 367 aa), SGR_RS04750 (WP_012378215.1, 254 aa), SGR_RS04815 (WP_003964882.1, 724 aa), SGR_RS05935 (WP_012378386.1, 355 aa), SGR_RS05945 (WP_012378388.1, 269 aa), SGR_RS07230 (WP_012378563.1, 710 aa), SGR_RS07675 (WP_012378627.1, 275 aa), SGR_RS10255 (WP_003966166.1, 255 aa), SGR_RS11725 (WP_012379155.1, 270 aa), SGR_RS12885 (WP_012379328.1, 270 aa), SGR_RS14920 (WP_012379583.1, 258 aa), SGR_RS15040 (WP_012379601.1, 275 aa), SGR_RS15285 (WP_012379638.1, 244 aa), SGR_RS27430 (WP_012381352.1, 247 aa), SGR_RS28200 (WP_012381446.1, 263 aa), SGR_RS34125 (WP_012382253.1, 266 aa)
  (1) a 4-saturated-(3S)-3-hydroxyacyl-CoA = a (3E)-enoyl-CoA + H2O. (2) a (3S)-3-hydroxyacyl-CoA = a (2E)-enoyl-CoA + H2O; (R)-carnitinyl-CoA = crotonobetainyl-CoA + H2O
- CaiA, Acyl-CoA dehydrogenase (COG1960; EC 1.3.99.-): SGR_RS00660 (WP_012377557.1, 592 aa), SGR_RS02015 (WP_012377788.1, 552 aa), SGR_RS02365 (WP_012377839.1, 372 aa), SGR_RS02370 (WP_003964366.1, 397 aa), SGR_RS02990 (WP_003964493.1, 396 aa), SGR_RS03015 (WP_042495502.1, 416 aa), SGR_RS04825 (WP_012378229.1, 380 aa), SGR_RS05090 (WP_003964940.1, 404 aa), SGR_RS05720 (WP_003965075.1, 401 aa), SGR_RS05930 (WP_003965125.1, 384 aa), SGR_RS06785 (WP_012378492.1, 555 aa), SGR_RS07645 (WP_012378622.1, 405 aa), SGR_RS08950 (WP_012378801.1, 651 aa), SGR_RS14955 (WP_012379588.1, 413 aa), SGR_RS15090 (WP_012379609.1, 374 aa), SGR_RS15110 (WP_012379613.1, 331 aa), SGR_RS15115 (WP_012379614.1, 384 aa), SGR_RS15295 (WP_012379640.1, 389 aa), SGR_RS17850 (WP_012380023.1, 348 aa), SGR_RS17860 (WP_012380025.1, 398 aa), SGR_RS18500 (WP_012380104.1, 392 aa), SGR_RS18735 (WP_012380141.1, 608 aa), SGR_RS20730 (WP_012380406.1, 394 aa), SGR_RS22270 (WP_030705411.1, 385 aa), SGR_RS23680 (WP_042497128.1, 388 aa), SGR_RS23745 (WP_003969014.1, 385 aa), SGR_RS25950 (WP_012381156.1, 758 aa), SGR_RS27380 (WP_012381344.1, 328 aa), SGR_RS27385 (WP_012381345.1, 381 aa), SGR_RS28685 (WP_042497470.1, 406 aa), SGR_RS28930 (WP_012381543.1, 383 aa), SGR_RS28985 (WP_012381550.1, 404 aa), SGR_RS30495 (WP_003970421.1, 390 aa), SGR_RS31545 (WP_012381851.1, 408 aa), SGR_RS31880 (WP_234345433.1, 384 aa), SGR_RS32005 (WP_012381918.1, 653 aa), SGR_RS32255 (WP_012381956.1, 576 aa), SGR_RS33175 (WP_012382089.1, 670 aa), SGR_RS33835 (WP_012382205.1, 392 aa)
- AcpP, Acyl carrier protein (COG0236): SGR_RS01285 (WP_042498034.1, 4181 aa), SGR_RS02750 (WP_012377900.1, 1988 aa), SGR_RS03110 (WP_012377959.1, 3477 aa), SGR_RS06575 (WP_003965385.1, 77 aa), SGR_RS12760 (WP_042496277.1, 3267 aa), SGR_RS16110 (WP_003967376.1, 83 aa), SGR_RS25460 (WP_003969376.1, 82 aa), SGR_RS30345 (WP_012381696.1, 3188 aa), SGR_RS30355 (WP_042497545.1, 3726 aa), SGR_RS30360 (WP_042497548.1, 2402 aa), SGR_RS30890 (WP_012381765.1, 5343 aa), SGR_RS30895 (WP_012381766.1, 3422 aa), SGR_RS30900 (WP_042497592.1, 3717 aa), SGR_RS31835 (WP_012381891.1, 2101 aa), SGR_RS31845 (WP_012381893.1, 4843 aa), SGR_RS33180 (WP_003970955.1, 91 aa), SGR_RS33540 (WP_012382153.1, 3632 aa), SGR_RS33840 (WP_042497799.1, 3625 aa), SGR_RS33850 (WP_012382208.1, 2790 aa), SGR_RS38715 (WP_012382213.1, 6889 aa)
Not found in this genome: AccB (COG0511)
